Pathway: Biosynthesis of unsaturated fatty acids - Rhodocytophaga rosea
KEGG pathway rhoz01040
Organism: Rhodocytophaga rosea (Prokaryotes > Bacteria > Bacteroidota > Rhodocytophaga)
Genes are placed on KEGG's reference pathway by orthology. The organism may not use every step.
Class: Metabolism > Lipid metabolism

[Reactions]
- Palmitoyl-CoA => Hexadecanoic acid. Palmitoyl-CoA + H2O <=> CoA + Hexadecanoic acid (R01274, EC 3.1.2.2, 3.1.2.-). Catalysed by acyl-CoA thioesterase I: GXP67_15985, GXP67_17760.
- Stearoyl-CoA => Oleoyl-CoA. Stearoyl-CoA + 2 Ferrocytochrome b5 + Oxygen + 2 H+ <=> Oleoyl-CoA + 2 Ferricytochrome b5 + 2 H2O (R02222, EC 1.14.19.1). Catalysed by stearoyl-CoA desaturase (Delta-9 desaturase): GXP67_21990, GXP67_23075.
- Palmitoyl-CoA => Palmitoleoyl-CoA. Palmitoyl-CoA + 2 Ferrocytochrome b5 + Oxygen + 2 H+ <=> Palmitoleoyl-CoA + 2 Ferricytochrome b5 + 2 H2O (R12173, EC 1.14.19.1). Catalysed by stearoyl-CoA desaturase (Delta-9 desaturase): GXP67_21990, GXP67_23075.
